Planktothricoides raciborskii GIHE-MW2

Carbohydrate-active enzymes of this genome, by CAZy family (locus or protein name [GenBank protein]).
Taxonomy ID: 2792601
Lineage: cellular organisms; Bacteria; Bacillati; Cyanobacteriota/Melainabacteria group; Cyanobacteriota; Cyanophyceae; Oscillatoriophycideae; Oscillatoriales; Oscillatoriaceae; Planktothricoides; Planktothricoides raciborskii
Glycoside Hydrolases (GH) in 20 proteins; GlycosylTransferases (GT) in 104 proteins; Polysaccharide Lyases (PL) in 1 proteins; Carbohydrate Esterases (CE) in 3 proteins; Carbohydrate-Binding Modules (CBM) in 7 proteins

GH1 (1): ABWT76_000798 [XCM37981.1]
GH3 (1): ABWT76_002442 [XCM39506.1]
GH10 (1): ABWT76_001344 [XCM38491.1]
GH13 (2): ABWT76_005113 [XCM36357.1]; ABWT76_002756 [XCM39799.1]
GH23 (1): ABWT76_000068 [XCM37318.1]
GH25 (1): ABWT76_004470 [XCM35769.1]
GH31 (1): ABWT76_002257 [XCM39342.1]
GH38 (1): ABWT76_005927 [XCM37113.1]
GH57 (3): ABWT76_005298 [XCM36534.1]; ABWT76_004098 [XCM35420.1]; ABWT76_000209 [XCM40299.1]
GH77 (1): ABWT76_004568 (MalQ) [XCM35857.1]
GH104 (1): ABWT76_003726 [XCM35072.1]
GH116 (1): ABWT76_004771 [XCM36041.1]
GH133 (1): ABWT76_003023 [XCM40044.1]
GH148 (1): ABWT76_005853 [XCM37047.1]
GHnc (2): ABWT76_001563 [XCM38701.1]; ABWT76_003733 [XCM35079.1]
GT1 (2): ABWT76_005706 [XCM36914.1]; ABWT76_004709 [XCM35988.1]
GT2 (34): ABWT76_003683 [XCM35032.1]; ABWT76_002463 [XCM39524.1]; ABWT76_003893 [XCM35232.1]; ABWT76_000480 [XCM37695.1]; ABWT76_006031 [XCM37211.1]; ABWT76_004662 [XCM35944.1]; ABWT76_005508 (HpsE) [XCM36732.1]; ABWT76_000546 (HpsE) [XCM37751.1]; ABWT76_003854 [XCM35195.1]; ABWT76_001922 [XCM39032.1]; ABWT76_005129 [XCM36373.1]; ABWT76_006021 [XCM37201.1]; ABWT76_005507 [XCM36731.1]; ABWT76_000556 [XCM37760.1]; ABWT76_001678 [XCM38804.1]; ABWT76_004882 (CruG) [XCM40240.1]; ABWT76_005509 (HpsE) [XCM36733.1]; ABWT76_003007 [XCM40030.1]; ABWT76_005652 [XCM36864.1]; ABWT76_004413 [XCM35715.1]; ABWT76_003539 [XCM34896.1]; ABWT76_003518 [XCM34875.1]; ABWT76_004661 [XCM35943.1]; ABWT76_000247 [XCM37482.1]; ABWT76_002563 [XCM39619.1]; ABWT76_003360 [XCM34728.1]; ABWT76_002237 [XCM39324.1]; ABWT76_001330 [XCM38478.1]; ABWT76_006026 [XCM37206.1]; ABWT76_000841 [XCM38022.1]; ABWT76_005212 [XCM36451.1]; ABWT76_003852 [XCM35193.1]; ABWT76_003158 (HpsN) [XCM34552.1]; ABWT76_003919 [XCM35258.1]
GT2+GT2 (1): ABWT76_002242 [XCM39329.1]
GT2+GT2+GT2 (1): ABWT76_002239 [XCM39326.1]
GT4 (30): ABWT76_003537 [XCM34894.1]; ABWT76_003987 [XCM35319.1]; ABWT76_000614 [XCM37813.1]; ABWT76_004126 [XCM35444.1]; ABWT76_001676 [XCM38802.1]; ABWT76_005121 [XCM36365.1]; ABWT76_002245 [XCM39332.1]; ABWT76_004265 [XCM35574.1]; ABWT76_001677 [XCM38803.1]; ABWT76_003159 (HpsO) [XCM34553.1]; ABWT76_001579 [XCM38714.1]; ABWT76_003986 [XCM35318.1]; ABWT76_001331 [XCM40092.1]; ABWT76_006020 [XCM37200.1]; ABWT76_005441 [XCM36668.1]; ABWT76_005112 [XCM36356.1]; ABWT76_004984 [XCM36238.1]; ABWT76_005506 [XCM36730.1]; ABWT76_006023 [XCM37203.1]; ABWT76_004986 [XCM36240.1]; ABWT76_005994 [XCM37177.1]; ABWT76_006025 [XCM37205.1]; ABWT76_001613 [XCM38742.1]; ABWT76_006024 (EpsE) [XCM37204.1]; ABWT76_000478 [XCM37693.1]; ABWT76_003160 (HpsP) [XCM34554.1]; ABWT76_003682 [XCM35031.1]; ABWT76_003540 [XCM34897.1]; ABWT76_004983 [XCM36237.1]; ABWT76_000390 [XCM37617.1]
GT4+GT4 (1): ABWT76_003370 [XCM34738.1]
GT4+GT41 (1): ABWT76_004087 [XCM35411.1]
GT5 (1): ABWT76_004123 (GlgA) [XCM35441.1]
GT9 (1): ABWT76_003653 [XCM35003.1]
GT11+GT41 (1): ABWT76_003383 [XCM34751.1]
GT19 (1): ABWT76_001606 (LpxB) [XCM38737.1]
GT26 (4): ABWT76_005667 [XCM36879.1]; ABWT76_003974 (fragment) [XCM35309.1]; ABWT76_004987 [XCM36241.1]; ABWT76_002566 [XCM39622.1]
GT28 (1): ABWT76_002629 (MurG) [XCM40144.1]
GT35 (2): ABWT76_004171 (GlgP) [XCM35484.1]; ABWT76_004134 (GlgP) [XCM35451.1]
GT41 (5): ABWT76_004668 [XCM35950.1]; ABWT76_001583 [XCM38718.1]; ABWT76_001584 [XCM38719.1]; ABWT76_003462 [XCM34821.1]; ABWT76_001585 [XCM38720.1]
GT51 (4): ABWT76_003354 (PbpC) [XCM40176.1]; ABWT76_005526 [XCM36749.1]; ABWT76_003617 [XCM34972.1]; ABWT76_005906 [XCM37094.1]
GT61 (1): ABWT76_004649 (fragment) [XCM35931.1]
GT119 (2): ABWT76_003839 (RodA) [XCM35180.1]; ABWT76_001413 [XCM38557.1]
GT121 (1): ABWT76_001398 [XCM40094.1]
GTnc (8): ABWT76_001581 [XCM38716.1]; ABWT76_003532 (PseG) [XCM34889.1]; ABWT76_004082 (PseG) [XCM35406.1]; ABWT76_003829 [XCM35170.1]; ABWT76_003828 [XCM35169.1]; ABWT76_004897 [XCM36159.1]; ABWT76_003595 [XCM34951.1]; ABWT76_005214 [XCM36453.1]
PL22 (1): ABWT76_005504 [XCM36728.1]
CE9 (1): ABWT76_002520 (NagA) [XCM39577.1]
CE11 (1): ABWT76_001609 (LpxC) [XCM40101.1]
CE20 (1): ABWT76_003700 (fragment) [XCM35047.1]
CBM13 (1): ABWT76_002116 [XCM39211.1]
CBM48+GH13 (1): ABWT76_000274 (GlgB) [XCM37509.1]
CBM50 (3): ABWT76_000725 [XCM37916.1]; ABWT76_001496 [XCM38636.1]; ABWT76_000097 [XCM37343.1]
CBMnc (2): ABWT76_002716 [XCM39763.1]; ABWT76_002715 [XCM39762.1]